Folate biosynthesis in Brucella pinnipedialis (strain NCTC 12890 / BCCN 94-73 / B2/94)
Subsystem of Path2Models BMID000000140213, a genome-scale metabolic model of Brucella pinnipedialis (strain NCTC 12890 / BCCN 94-73 / B2/94). It holds 29 reactions and 26 genes.
The model assigns no subsystems; reactions are grouped by the KEGG pathway of their KEGG reaction, so a group may be only a fragment of its pathway. Arrows are two-way because the pipeline did not curate directions.

- H(+) + NADH(2-) + folate ⇌ dihydrofolate(2-) + NAD(+) in the intracellular. dihydrofolate:NAD+ oxidoreductase (EC 1.5.1.3), encoded by BPI_I1449. KEGG R02235.
- H(+) + NADH(2-) + dihydrofolate(2-) ⇌ (6S)-5,6,7,8-tetrahydrofolate + NAD(+) in the intracellular. 5,6,7,8-tetrahydrofolate:NAD+ oxidoreductase (EC 1.5.1.3), encoded by BPI_I1449. KEGG R00936.
- 2 H(+) + 2 NADH(2-) + folate ⇌ (6S)-5,6,7,8-tetrahydrofolate + 2 NAD(+) in the intracellular. 5,6,7,8-tetrahydrofolate:NAD+ oxidoreductase (EC 1.5.1.3), encoded by BPI_I1449. KEGG R00937.
- H(+) + dihydrofolate(2-) + NADPH ⇌ NADP(+) + (6S)-5,6,7,8-tetrahydrofolate in the intracellular. 5,6,7,8-tetrahydrofolate:NADP+ oxidoreductase (EC 1.5.1.3), encoded by BPI_I1449 or MetaCyc_GJF0_1447_MONOMER. KEGG R00939.
- H(+) + NADPH + folate ⇌ dihydrofolate(2-) + NADP(+) in the intracellular. dihydrofolate:NADP+ oxidoreductase (EC 1.5.1.3), encoded by BPI_I1449. KEGG R02236.
- H(+) + dihydrofolate(2-) + ADP + phosphate ⇌ ATP + L-glutamate + 7,8-dihydropteroate in the intracellular. 7,8-dihydropteroate:L-glutamate ligase (ADP-forming) (EC 6.3.2.12, 6.3.2.17), encoded by BPI_I2164 or MetaCyc_GJF0_2162_MONOMER. KEGG R02237.
- 2-Amino-4-hydroxy-6-hydroxymethyl-7,8-dihydropteridine diphosphate + 4-aminobenzoate ⇌ diphosphate(3-) + 7,8-dihydropteroate in the intracellular. 2-amino-4-hydroxy-6-hydroxymethyl-7,8-dihydropteridine-diphosphate:4-aminobenzoate 2-amino-4-hydroxydihydropteridine-6-methenyltransferase (EC 2.5.1.15), encoded by BPI_I1070 or MetaCyc_GJF0_1068_MONOMER. KEGG R03067.
- H2O + 7,8-dihydropteroate ⇌ 4-aminobenzoate + 2-amino-6-(hydroxymethyl)-7,8-dihydropteridin-4-ol in the intracellular. 2-amino-4-hydroxy-6-hydroxymethyl-7,8-dihydropteridine:4-aminobenzoate 2-amino-4-hydroxydihydropteridine-6-methenyltransferase (EC 2.5.1.15), encoded by BPI_I1070. KEGG R03066.
- H(+) + 2-Amino-4-hydroxy-6-hydroxymethyl-7,8-dihydropteridine diphosphate + AMP ⇌ ATP + 2-amino-6-(hydroxymethyl)-7,8-dihydropteridin-4-ol in the intracellular. ATP:2-amino-4-hydroxy-6-hydroxymethyl-7,8-dihydropteridine 6'-pyrophosphotransferase (EC 2.7.6.3), encoded by BPI_I1072 or MetaCyc_GJF0_1070_MONOMER. KEGG R03503.
- 7,8-dihydroneopterin ⇌ glycolaldehyde + 2-amino-6-(hydroxymethyl)-7,8-dihydropteridin-4-ol in the intracellular. 2-amino-4-hydroxy-6-(D-erythro-1,2,3-trihydroxypropyl)-7,8-dihydropteridine glycolaldehyde-lyase (EC 4.1.2.25), encoded by BPI_I1071 or MetaCyc_GJF0_1069_MONOMER. KEGG R03504.
- H(+) + pyruvate + 4-aminobenzoate ⇌ 4-amino-4-deoxychorismate(1-) in the intracellular. 4-amino-4-deoxychorismate pyruvate-lyase (EC 4.1.3.38), encoded by BPI_II81 or MetaCyc_GJF0_2321_MONOMER or MetaCyc_GJF0_490_MONOMER. KEGG R05553.
- chorismate(2-) + L-glutamine zwitterion ⇌ 4-amino-4-deoxychorismate(1-) + L-glutamate in the intracellular. chorismate:L-glutamine aminotransferase (EC 2.6.1.85), encoded by BPI_II82 or MetaCyc_GJF0_2322_MONOMER. KEGG R01716.
- Tetrahydrofolyl-[Glu](n) + ATP + L-glutamate ⇌ Tetrahydrofolyl-[Glu](n) + ADP + phosphate in the intracellular. Tetrahydrofolyl-[Glu](n):L-glutamate gamma-ligase (ADP-forming) (EC 6.3.2.17), encoded by BPI_I2164. KEGG R04241.
- ATP + (6S)-5,6,7,8-tetrahydrofolate + L-glutamate ⇌ a tetrahydrofolate-glutamate + ADP + phosphate in the intracellular. Tetrahydrofolate:L-glutamate gamma-ligase (ADP-forming) (EC 6.3.2.17), encoded by BPI_I2164. KEGG R00942.
- H2O + GTP ⇌ diphosphate(3-) + cyclic pyranopterin monophosphate hydrate in the intracellular. GTP 8,9-lyase (cyclic pyranopterin monophosphate-forming) (EC 4.1.99.18), encoded by BPI_I1189 or BPI_I994. KEGG R09394.
- cyclic pyranopterin monophosphate hydrate + 2 a sulfur acceptor ⇌ Molybdopterin in the intracellular. R09395, encoded by BPI_I729 or BPI_I730. KEGG R09395.
- H2O + 7,8-dihydroneopterin 3'-triphosphate(4-) ⇌ H(+) + diphosphate(3-) + 7,8-dihydroneopterin 3'-phosphate(2-) in the intracellular. R04638 (EC 3.6.1.-, 3.6.1.n4), no gene assigned. KEGG R04638.
- phosphate + 7,8-dihydroneopterin ⇌ 7,8-dihydroneopterin 3'-phosphate(2-) + H2O in the intracellular. R04621 (EC 3.6.1.-), no gene assigned. KEGG R04621.
- 2 H(+) + 2 NADPH + folate ⇌ 2 NADP(+) + (6S)-5,6,7,8-tetrahydrofolate in the intracellular. 5,6,7,8-tetrahydrofolate:NADP+ oxidoreductase (EC 1.5.1.3), encoded by BPI_I1449. KEGG R00940.
- 3 H(+) + 7-cyano-7-deazaguanine + 2 NADPH ⇌ 7-ammoniomethyl-7-deazaguanine + 2 NADP(+) in the intracellular. 7-aminomethyl-7-carbaguanine:NADP+ oxidoreductase (EC 1.7.1.13), encoded by BPI_I1231 or MetaCyc_GJF0_1229_MONOMER. KEGG R07605.
- H(+) + H2O + GTP ⇌ Formamidopyrimidine nucleoside triphosphate in the intracellular. GTP 8,9-hydrolase (EC 3.5.4.16), encoded by BPI_I1118. KEGG R00428.
- H2O + Formamidopyrimidine nucleoside triphosphate ⇌ 2 H(+) + formate + triaminopyrimidine triphosphate in the intracellular. formamidopyrimidine nucleoside triphosphate amidohydrolase (EC 3.5.4.16), encoded by BPI_I1118. KEGG R05046.
- H(+) + triaminopyrimidine triphosphate ⇌ 2,5-Diamino-6-(5'-triphosphoryl-3',4'-trihydroxy-2'-oxopentyl)- amino-4-oxopyrimidine in the intracellular. 2,5-Diaminopyrimidine nucleoside triphosphate mutase (EC 3.5.4.16), encoded by BPI_I1118. KEGG R05048.
- H(+) + H2O + 7,8-dihydroneopterin 3'-triphosphate(4-) ⇌ 2,5-Diamino-6-(5'-triphosphoryl-3',4'-trihydroxy-2'-oxopentyl)- amino-4-oxopyrimidine in the intracellular. 2-Amino-4-hydroxy-6-(erythro-1,2,3-trihydroxypropyl) dihydropteridine triphosphate hydrolase (EC 3.5.4.16), encoded by BPI_I1118. KEGG R04639.
- H(+) + H2O + 7-cyano-7-deazaguanine + ADP + phosphate ⇌ NH4(+) + ATP + 7-carboxy-7-deazaguanine in the intracellular. 7-carboxy-7-carbaguanine:ammonia ligase (ADP-forming) (EC 6.3.4.20), encoded by BPI_I2032. KEGG R09978.
- H(+) + 6-carboxy-5,6,7,8-tetrahydropterin ⇌ NH4(+) + 7-carboxy-7-deazaguanine in the intracellular. 6-carboxy-5,6,7,8-tetrahydropterin ammonia-lyase (EC 4.3.99.3), encoded by BPI_I2034. KEGG R10002.
- 3 H2O + 7,8-dihydroneopterin 3'-triphosphate(4-) ⇌ 2 H(+) + 3 phosphate + 7,8-dihydroneopterin in the intracellular. 2-Amino-4-hydroxy-6-(erythro-1,2,3-trihydroxypropyl) dihydropteridine triphosphate phosphohydrolase (alkaline optimum) (EC 3.1.3.1), encoded by BPI_I1248. KEGG R04620.
- H(+) + triphosphate(4-) + 6-pyruvoyl-5,6,7,8-tetrahydropterin ⇌ H(+) + 7,8-dihydroneopterin 3'-triphosphate(4-) in the intracellular. 2-amino-4-hydroxy-6-(erythro-1,2,3-trihydroxypropyl) dihydropteridine triphosphate lyase (EC 4.2.3.12), encoded by BPI_I2033. KEGG R04286.
- H(+) + H2O + 7,8-dihydroneopterin 3'-triphosphate(4-) ⇌ 2 H(+) + 6-carboxy-5,6,7,8-tetrahydropterin + triphosphate(4-) + acetaldehyde in the intracellular. 7,8-dihydroneopterin 3'-triphosphate acetaldehyde-lyase (6-carboxy-5,6,7,8-tetrahydropterin and triphosphate-forming) (EC 4.1.2.50), encoded by BPI_I2033. KEGG R09959.